Pentose and glucuronate interconversion in Tannerella sp. oral taxon BU063 isolate Cell 6/7/9

Class: Carbohydrate metabolism. Proteins placed by automatic annotation (unreviewed entries).

Member: glucuronate isomerase (EC 5.3.1.12). Genes: T231_15255 (W2CLE2)
  D-glucuronate = D-fructuronate [RHEA:13049]
